(R)-pantothenate biosynthesis in Hafnia alvei FB1

Class: Cofactor biosynthesis. Proteins placed by automatic annotation (unreviewed entries).

Sub-pathway: (R)-pantoate from 3-methyl-2-oxobutanoate
Step 1 of 2: 3-methyl-2-oxobutanoate hydroxymethyltransferase (EC 2.1.2.11). Genes: panB (AT03_17745, A0A097R5Q2)
  (6R)-5,10-methylene-5,6,7,8-tetrahydrofolate + 3-methyl-2-oxobutanoate + H2O = 2-dehydropantoate + (6S)-5,6,7,8-tetrahydrofolate [RHEA:11824]
Step 2 of 2: 2-dehydropantoate 2-reductase (EC 1.1.1.169). Genes: AT03_16660 (A0A097R562)
  (R)-pantoate + NADP(+) = 2-dehydropantoate + NADPH + H(+) [RHEA:16233]

Sub-pathway: beta-alanine from L-aspartate
Step 1 of 1: aspartate 1-decarboxylase (EC 4.1.1.11). Genes: panD (AT03_17755, A0A097R5R1)
  L-aspartate + H(+) = beta-alanine + CO2 [RHEA:19497]

Sub-pathway: (R)-pantothenate from (R)-pantoate and beta-alanine
Step 1 of 1: pantoate--beta-alanine ligase (AMP-forming) (EC 6.3.2.1). Genes: panC (AT03_17750, A0A097R5R9)
  (R)-pantoate + beta-alanine + ATP = (R)-pantothenate + AMP + diphosphate + H(+) [RHEA:10912]
